MapMan bin: Cell cycle organisation > mitosis and meiosis > sister chromatid separation > cohesin loading > SCC2-SCC4 adherin complex
Species: Spirodela polyrhiza
Database: MapMan bin assignment (PLAZA 5.0)
Identifier: 13.3.4.2.1
Parent bin: Cell cycle organisation > mitosis and meiosis > sister chromatid separation > cohesin loading
Child terms with annotated genes: Cell cycle organisation > mitosis and meiosis > sister chromatid separation > cohesin loading > SCC2-SCC4 adherin complex > adherin (SCC2) (1); Cell cycle organisation > mitosis and meiosis > sister chromatid separation > cohesin loading > SCC2-SCC4 adherin complex > adherin (SCC4) (1)

Cell cycle organisation > mitosis and meiosis > sister chromatid separation > cohesin loading > SCC2-SCC4 adherin complex > adherin (SCC2) (1):
Spipo2G0087800

Cell cycle organisation > mitosis and meiosis > sister chromatid separation > cohesin loading > SCC2-SCC4 adherin complex > adherin (SCC4) (1):
Spipo3G0009200
